Organism: Amycolatopsis antarctica. Proteins placed by automatic annotation (unreviewed entries).

Sub-pathway: XMP from IMP
Step 1 of 1: IMP dehydrogenase (EC 1.1.1.205). Genes: guaB (CFN78_01665, A0A263D977)
  IMP + NAD(+) + H2O = XMP + NADH + H(+) [RHEA:11708]

Pathway: XMP biosynthesis via de novo pathway (purine metabolism) in Amycolatopsis antarctica.
